L-histidine biosynthesis in Halalkalibacter wakoensis JCM 9140

Class: Amino-acid biosynthesis. Proteins placed by automatic annotation (unreviewed entries).

Sub-pathway: L-histidine from 5-phospho-alpha-D-ribose 1-diphosphate
Step 1 of 9: ATP phosphoribosyltransferase (EC 2.4.2.17). Genes: hisG (JCM9140_3266, W4Q572)
  1-(5-phospho-beta-D-ribosyl)-ATP + diphosphate = 5-phospho-alpha-D-ribose 1-diphosphate + ATP [RHEA:18473]
Step 3 of 9: phosphoribosyl-AMP cyclohydrolase (EC 3.5.4.19); phosphoribosyl-ATP diphosphatase (EC 3.6.1.31). Genes: hisI (JCM9140_3272, W4Q612)
  1-(5-phospho-beta-D-ribosyl)-5'-AMP + H2O = 1-(5-phospho-beta-D-ribosyl)-5-[(5-phospho-beta-D-ribosylamino)methylideneamino]imidazole-4-carboxamide [RHEA:20049]
  1-(5-phospho-beta-D-ribosyl)-ATP + H2O = 1-(5-phospho-beta-D-ribosyl)-5'-AMP + diphosphate + H(+) [RHEA:22828]
Step 4 of 9: 1-(5-phosphoribosyl)-5-[(5-phosphoribosylamino)methylideneamino]imidazole-4-carboxamide isomerase (EC 5.3.1.16). Genes: hisA (JCM9140_3270, W4Q4Y4)
  1-(5-phospho-beta-D-ribosyl)-5-[(5-phospho-beta-D-ribosylamino)methylideneamino]imidazole-4-carboxamide = 5-[(5-phospho-1-deoxy-D-ribulos-1-ylimino)methylamino]-1-(5-phospho-beta-D-ribosyl)imidazole-4-carboxamide [RHEA:15469]
Step 5 of 9: imidazole glycerol-phosphate synthase (EC 4.3.2.10). Genes: hisF (JCM9140_3271, W4Q577)
  5-[(5-phospho-1-deoxy-D-ribulos-1-ylimino)methylamino]-1-(5-phospho-beta-D-ribosyl)imidazole-4-carboxamide + L-glutamine = D-erythro-1-(imidazol-4-yl)glycerol 3-phosphate + 5-amino-1-(5-phospho-beta-D-ribosyl)imidazole-4-carboxamide + L-glutamate + H(+) [RHEA:24793]
Step 5 of 9: imidazole glycerol-phosphate synthase (EC 4.3.2.10); glutaminase (EC 3.5.1.2). Genes: hisH (JCM9140_3269, W4Q5C5)
  5-[(5-phospho-1-deoxy-D-ribulos-1-ylimino)methylamino]-1-(5-phospho-beta-D-ribosyl)imidazole-4-carboxamide + L-glutamine = D-erythro-1-(imidazol-4-yl)glycerol 3-phosphate + 5-amino-1-(5-phospho-beta-D-ribosyl)imidazole-4-carboxamide + L-glutamate + H(+) [RHEA:24793]
  L-glutamine + H2O = L-glutamate + NH4(+) [RHEA:15889]
Step 6 of 9: imidazoleglycerol-phosphate dehydratase (EC 4.2.1.19). Genes: hisB (JCM9140_3268, W4Q6Z1)
  D-erythro-1-(imidazol-4-yl)glycerol 3-phosphate = 3-(imidazol-4-yl)-2-oxopropyl phosphate + H2O [RHEA:11040]
Step 7 of 9: histidinol-phosphate transaminase (EC 2.6.1.9). Genes: hisC (JCM9140_1040, W4PZG4)
  L-histidinol phosphate + 2-oxoglutarate = 3-(imidazol-4-yl)-2-oxopropyl phosphate + L-glutamate [RHEA:23744]
Step 8 of 9: histidinol-phosphatase (EC 3.1.3.15). Genes: JCM9140_510 (W4PXJ5), JCM9140_509 (W4PY19), JCM9140_1849 (W4Q173)
  L-histidinol phosphate + H2O = L-histidinol + phosphate [RHEA:14465]
Step 9 of 9: histidinol dehydrogenase (EC 1.1.1.23). Genes: hisD (JCM9140_3267, W4Q611)
  L-histidinol + 2 NAD(+) + H2O = L-histidine + 2 NADH + 3 H(+) [RHEA:20641]

Not placed at a step:
Other members. Genes: hisZ (JCM9140_3265, W4Q4X9)
